Ligand: LOC100282094
Organism: Zea mays

Receptors in cell-cell communication lists:
A0A3L6DCL9: listed by PlantPhoneDB; from orthologs
A0A3L6DW34: listed by PlantPhoneDB; from orthologs
B6U3H8: listed by PlantPhoneDB; from orthologs
C4JBD1: listed by PlantPhoneDB; from orthologs
K7VD92: listed by PlantPhoneDB; from orthologs
LOC103640483: listed by PlantPhoneDB; from orthologs
LOC103648254: listed by PlantPhoneDB; from orthologs